# SapurV1A.0603s0060 targets

Organism: Salix purpurea
Source: PlantRegMap
Method: promoter scan with the factor's binding motif, no further support

Genes with the motif in their promoter (1041):
SapurV1A.0001s0180, SapurV1A.0001s0540, SapurV1A.0001s0860, SapurV1A.0001s1720, SapurV1A.0001s2380, SapurV1A.0001s2390, SapurV1A.0001s2520, SapurV1A.0001s2810, SapurV1A.0002s0030, SapurV1A.0002s0720, SapurV1A.0002s0910, SapurV1A.0002s1060, SapurV1A.0002s1090, SapurV1A.0004s0180, SapurV1A.0004s1060, SapurV1A.0005s0230, SapurV1A.0005s0310, SapurV1A.0005s0500, SapurV1A.0005s0590, SapurV1A.0005s0900, SapurV1A.0006s0030, SapurV1A.0006s0050, SapurV1A.0006s0080, SapurV1A.0006s0350, SapurV1A.0006s0360,
SapurV1A.0006s0370, SapurV1A.0006s0580, SapurV1A.0006s0810, SapurV1A.0006s0850, SapurV1A.0007s0080, SapurV1A.0007s0230, SapurV1A.0007s0700, SapurV1A.0007s0710, SapurV1A.0007s0720, SapurV1A.0007s1100, SapurV1A.0009s0050, SapurV1A.0009s0220, SapurV1A.0009s0640, SapurV1A.0009s0740, SapurV1A.0009s0750, SapurV1A.0009s0810, SapurV1A.0009s0870, SapurV1A.0009s1200, SapurV1A.0009s1280, SapurV1A.0009s1350, SapurV1A.0010s0030, SapurV1A.0010s0060, SapurV1A.0010s0090, SapurV1A.0010s0140, SapurV1A.0010s0360,
SapurV1A.0010s0450, SapurV1A.0011s0050, SapurV1A.0011s0250, SapurV1A.0012s0180, SapurV1A.0012s0590, SapurV1A.0013s0040, SapurV1A.0013s0220, SapurV1A.0013s0720, SapurV1A.0013s0740, SapurV1A.0013s0790, SapurV1A.0013s0810, SapurV1A.0013s0840, SapurV1A.0013s0850, SapurV1A.0013s1030, SapurV1A.0013s1170, SapurV1A.0014s0200, SapurV1A.0014s0230, SapurV1A.0014s0340, SapurV1A.0014s0460, SapurV1A.0014s0590, SapurV1A.0015s0140, SapurV1A.0015s0400, SapurV1A.0015s0480, SapurV1A.0015s0850, SapurV1A.0015s1000,
SapurV1A.0015s1030, SapurV1A.0016s0150, SapurV1A.0016s0880, SapurV1A.0016s1000, SapurV1A.0016s1160, SapurV1A.0017s0960, SapurV1A.0017s0990, SapurV1A.0017s1120, SapurV1A.0018s0430, SapurV1A.0018s0560, SapurV1A.0018s0630, SapurV1A.0018s0770, SapurV1A.0018s0890, SapurV1A.0019s0020, SapurV1A.0019s0500, SapurV1A.0019s0520, SapurV1A.0019s0920, SapurV1A.0019s1040, SapurV1A.0020s0350, SapurV1A.0020s0700, SapurV1A.0021s0390, SapurV1A.0021s1000, SapurV1A.0022s0160, SapurV1A.0023s0800, SapurV1A.0023s0820,
SapurV1A.0023s0850, SapurV1A.0024s0090, SapurV1A.0024s0180, SapurV1A.0024s0190, SapurV1A.0024s0340, SapurV1A.0024s0530, SapurV1A.0025s0170, SapurV1A.0025s0360, SapurV1A.0025s0420, SapurV1A.0025s0490, SapurV1A.0027s0450, SapurV1A.0027s0670, SapurV1A.0028s0140, SapurV1A.0028s0220, SapurV1A.0029s0070, SapurV1A.0029s0290, SapurV1A.0030s0210, SapurV1A.0030s0420, SapurV1A.0032s0130, SapurV1A.0032s0140, SapurV1A.0032s0320, SapurV1A.0032s0550, SapurV1A.0033s0090, SapurV1A.0033s0220, SapurV1A.0033s0730,
SapurV1A.0034s0640, SapurV1A.0035s0010, SapurV1A.0035s0400, SapurV1A.0035s0440, SapurV1A.0035s0720, SapurV1A.0035s0730, SapurV1A.0036s0070, SapurV1A.0036s0430, SapurV1A.0037s0080, SapurV1A.0037s0330, SapurV1A.0037s0400, SapurV1A.0037s0510, SapurV1A.0038s0440, SapurV1A.0038s0470, SapurV1A.0039s0260, SapurV1A.0040s0180, SapurV1A.0040s0570, SapurV1A.0041s0160, SapurV1A.0041s0260, SapurV1A.0041s0420, SapurV1A.0041s0530, SapurV1A.0041s0630, SapurV1A.0041s0800, SapurV1A.0042s0240, SapurV1A.0042s0510,
SapurV1A.0042s0530, SapurV1A.0042s0580, SapurV1A.0043s0150, SapurV1A.0043s0170, SapurV1A.0043s0400, SapurV1A.0043s0410, SapurV1A.0044s0040, SapurV1A.0044s0280, SapurV1A.0044s0700, SapurV1A.0045s0680, SapurV1A.0046s0020, SapurV1A.0047s0220, SapurV1A.0047s0650, SapurV1A.0048s0120, SapurV1A.0048s0200, SapurV1A.0050s0060, SapurV1A.0050s0290, SapurV1A.0050s0510, SapurV1A.0051s0060, SapurV1A.0052s0090, SapurV1A.0052s0180, SapurV1A.0052s0570, SapurV1A.0052s0690, SapurV1A.0053s0210, SapurV1A.0053s0870,
SapurV1A.0054s0390, SapurV1A.0054s0480, SapurV1A.0054s0630, SapurV1A.0054s0660, SapurV1A.0056s0040, SapurV1A.0056s0160, SapurV1A.0056s0340, SapurV1A.0056s0580, SapurV1A.0056s0590, SapurV1A.0056s0640, SapurV1A.0056s0670, SapurV1A.0056s0710, SapurV1A.0057s0250, SapurV1A.0057s0570, SapurV1A.0057s0610, SapurV1A.0058s0610, SapurV1A.0061s0230, SapurV1A.0062s0400, SapurV1A.0063s0600, SapurV1A.0064s0110, SapurV1A.0066s0240, SapurV1A.0066s0340, SapurV1A.0067s0020, SapurV1A.0067s0030, SapurV1A.0068s0090,
SapurV1A.0068s0740, SapurV1A.0069s0120, SapurV1A.0069s0440, SapurV1A.0070s0150, SapurV1A.0070s0290, SapurV1A.0070s0380, SapurV1A.0070s0420, SapurV1A.0070s0700, SapurV1A.0071s0110, SapurV1A.0071s0500, SapurV1A.0071s0660, SapurV1A.0072s0240, SapurV1A.0072s0440, SapurV1A.0072s0450, SapurV1A.0073s0050, SapurV1A.0073s0110, SapurV1A.0073s0330, SapurV1A.0076s0200, SapurV1A.0076s0520, SapurV1A.0077s0090, SapurV1A.0077s0180, SapurV1A.0077s0190, SapurV1A.0078s0350, SapurV1A.0078s0490, SapurV1A.0079s0080,
SapurV1A.0079s0190, SapurV1A.0081s0290, SapurV1A.0081s0580, SapurV1A.0083s0100, SapurV1A.0085s0140, SapurV1A.0085s0600, SapurV1A.0086s0170, SapurV1A.0086s0640, SapurV1A.0088s0520, SapurV1A.0088s0540, SapurV1A.0088s0760, SapurV1A.0089s0660, SapurV1A.0090s0190, SapurV1A.0090s0270, SapurV1A.0090s0560, SapurV1A.0091s0200, SapurV1A.0091s0260, SapurV1A.0091s0370, SapurV1A.0092s0140, SapurV1A.0092s0450, SapurV1A.0093s0080, SapurV1A.0093s0090, SapurV1A.0093s0410, SapurV1A.0093s0430, SapurV1A.0093s0570,
SapurV1A.0094s0590, SapurV1A.0095s0010, SapurV1A.0095s0420, SapurV1A.0098s0050, SapurV1A.0098s0060, SapurV1A.0098s0280, SapurV1A.0099s0170, SapurV1A.0099s0290, SapurV1A.0099s0370, SapurV1A.0099s0410, SapurV1A.0100s0260, SapurV1A.0103s0030, SapurV1A.0103s0210, SapurV1A.0103s0290, SapurV1A.0104s0180, SapurV1A.0106s0140, SapurV1A.0106s0270, SapurV1A.0106s0350, SapurV1A.0107s0020, SapurV1A.0107s0190, SapurV1A.0108s0140, SapurV1A.0108s0270, SapurV1A.0108s0360, SapurV1A.0110s0310, SapurV1A.0111s0310,
SapurV1A.0112s0240, SapurV1A.0113s0180, SapurV1A.0113s0380, SapurV1A.0114s0280, SapurV1A.0114s0350, SapurV1A.0115s0020, SapurV1A.0115s0250, SapurV1A.0116s0010, SapurV1A.0116s0140, SapurV1A.0117s0310, SapurV1A.0119s0340, SapurV1A.0120s0110, SapurV1A.0120s0130, SapurV1A.0120s0140, SapurV1A.0120s0270, SapurV1A.0121s0120, SapurV1A.0122s0160, SapurV1A.0122s0300, SapurV1A.0123s0020, SapurV1A.0123s0320, SapurV1A.0123s0380, SapurV1A.0125s0420, SapurV1A.0126s0110, SapurV1A.0126s0390, SapurV1A.0128s0010,
SapurV1A.0128s0060, SapurV1A.0129s0160, SapurV1A.0129s0260, SapurV1A.0130s0100, SapurV1A.0130s0420, SapurV1A.0133s0030, SapurV1A.0134s0100, SapurV1A.0134s0290, SapurV1A.0134s0330, SapurV1A.0135s0380, SapurV1A.0136s0400, SapurV1A.0139s0080, SapurV1A.0140s0070, SapurV1A.0140s0120, SapurV1A.0141s0230, SapurV1A.0143s0270, SapurV1A.0144s0070, SapurV1A.0145s0490, SapurV1A.0147s0070, SapurV1A.0147s0400, SapurV1A.0151s0270, SapurV1A.0151s0370, SapurV1A.0151s0380, SapurV1A.0152s0320, SapurV1A.0152s0520,
SapurV1A.0153s0350, SapurV1A.0153s0360, SapurV1A.0153s0600, SapurV1A.0155s0040, SapurV1A.0155s0130, SapurV1A.0155s0260, SapurV1A.0158s0140, SapurV1A.0158s0160, SapurV1A.0158s0300, SapurV1A.0158s0320, SapurV1A.0158s0400, SapurV1A.0158s0520, SapurV1A.0159s0030, SapurV1A.0159s0300, SapurV1A.0159s0310, SapurV1A.0160s0180, SapurV1A.0161s0030, SapurV1A.0161s0210, SapurV1A.0162s0100, SapurV1A.0163s0260, SapurV1A.0163s0500, SapurV1A.0164s0390, SapurV1A.0164s0520, SapurV1A.0165s0060, SapurV1A.0167s0210,
SapurV1A.0167s0440, SapurV1A.0168s0270, SapurV1A.0168s0530, SapurV1A.0170s0130, SapurV1A.0171s0250, SapurV1A.0173s0340, SapurV1A.0174s0190, SapurV1A.0175s0140, SapurV1A.0176s0070, SapurV1A.0176s0250, SapurV1A.0177s0130, SapurV1A.0177s0300, SapurV1A.0178s0040, SapurV1A.0178s0050, SapurV1A.0178s0130, SapurV1A.0178s0160, SapurV1A.0180s0150, SapurV1A.0180s0410, SapurV1A.0180s0460, SapurV1A.0181s0080, SapurV1A.0181s0230, SapurV1A.0182s0250, SapurV1A.0183s0200, SapurV1A.0184s0400, SapurV1A.0185s0330,
SapurV1A.0186s0310, SapurV1A.0186s0560, SapurV1A.0188s0110, SapurV1A.0191s0210, SapurV1A.0192s0150, SapurV1A.0192s0160, SapurV1A.0192s0310, SapurV1A.0195s0310, SapurV1A.0196s0050, SapurV1A.0196s0070, SapurV1A.0197s0190, SapurV1A.0199s0310, SapurV1A.0200s0150, SapurV1A.0200s0380, SapurV1A.0202s0160, SapurV1A.0202s0360, SapurV1A.0203s0240, SapurV1A.0203s0250, SapurV1A.0203s0300, SapurV1A.0207s0130, SapurV1A.0207s0200, SapurV1A.0209s0110, SapurV1A.0209s0160, SapurV1A.0209s0180, SapurV1A.0209s0300,
SapurV1A.0212s0040, SapurV1A.0212s0160, SapurV1A.0213s0050, SapurV1A.0214s0030, SapurV1A.0215s0110, SapurV1A.0215s0290, SapurV1A.0215s0420, SapurV1A.0216s0210, SapurV1A.0218s0140, SapurV1A.0218s0220, SapurV1A.0218s0480, SapurV1A.0219s0150, SapurV1A.0220s0030, SapurV1A.0220s0040, SapurV1A.0224s0180, SapurV1A.0224s0190, SapurV1A.0225s0290, SapurV1A.0226s0180, SapurV1A.0227s0010, SapurV1A.0227s0040, SapurV1A.0227s0160, SapurV1A.0228s0220, SapurV1A.0229s0320, SapurV1A.0230s0330, SapurV1A.0231s0040,
SapurV1A.0231s0230, SapurV1A.0232s0110, SapurV1A.0232s0190, SapurV1A.0235s0190, SapurV1A.0236s0250, SapurV1A.0237s0020, SapurV1A.0240s0150, SapurV1A.0242s0300, SapurV1A.0243s0210, SapurV1A.0245s0080, SapurV1A.0248s0400, SapurV1A.0249s0230, SapurV1A.0250s0080, SapurV1A.0251s0190, SapurV1A.0251s0230, SapurV1A.0253s0110, SapurV1A.0255s0230, SapurV1A.0256s0030, SapurV1A.0256s0150, SapurV1A.0258s0290, SapurV1A.0263s0320, SapurV1A.0263s0360, SapurV1A.0264s0300, SapurV1A.0265s0140, SapurV1A.0266s0240,
SapurV1A.0267s0010, SapurV1A.0267s0330, SapurV1A.0267s0370, SapurV1A.0268s0080, SapurV1A.0269s0150, SapurV1A.0269s0260, SapurV1A.0272s0170, SapurV1A.0273s0060, SapurV1A.0273s0240, SapurV1A.0274s0050, SapurV1A.0277s0040, SapurV1A.0280s0350, SapurV1A.0281s0240, SapurV1A.0281s0310, SapurV1A.0281s0350, SapurV1A.0282s0070, SapurV1A.0282s0240, SapurV1A.0283s0080, SapurV1A.0286s0140, SapurV1A.0287s0070, SapurV1A.0288s0130, SapurV1A.0289s0100, SapurV1A.0289s0120, SapurV1A.0289s0370, SapurV1A.0290s0240,
SapurV1A.0292s0020, SapurV1A.0292s0180, SapurV1A.0294s0010, SapurV1A.0295s0030, SapurV1A.0296s0140, SapurV1A.0296s0230, SapurV1A.0298s0040, SapurV1A.0302s0080, SapurV1A.0306s0350, SapurV1A.0306s0360, SapurV1A.0307s0090, SapurV1A.0310s0180, SapurV1A.0313s0200, SapurV1A.0316s0160, SapurV1A.0317s0010, SapurV1A.0317s0070, SapurV1A.0317s0140, SapurV1A.0317s0150, SapurV1A.0317s0230, SapurV1A.0323s0010, SapurV1A.0326s0110, SapurV1A.0331s0080, SapurV1A.0332s0130, SapurV1A.0334s0010, SapurV1A.0334s0100,
SapurV1A.0337s0050, SapurV1A.0338s0060, SapurV1A.0338s0170, SapurV1A.0338s0200, SapurV1A.0340s0120, SapurV1A.0340s0180, SapurV1A.0341s0070, SapurV1A.0343s0050, SapurV1A.0345s0340, SapurV1A.0347s0240, SapurV1A.0348s0170, SapurV1A.0348s0240, SapurV1A.0350s0190, SapurV1A.0350s0210, SapurV1A.0350s0220, SapurV1A.0350s0230, SapurV1A.0351s0080, SapurV1A.0351s0190, SapurV1A.0354s0270, SapurV1A.0356s0150, SapurV1A.0357s0170, SapurV1A.0358s0020, SapurV1A.0359s0020, SapurV1A.0359s0200, SapurV1A.0361s0030,
SapurV1A.0363s0110, SapurV1A.0363s0150, SapurV1A.0364s0150, SapurV1A.0364s0280, SapurV1A.0365s0030, SapurV1A.0365s0100, SapurV1A.0367s0030, SapurV1A.0371s0250, SapurV1A.0371s0380, SapurV1A.0372s0290, SapurV1A.0374s0260, SapurV1A.0375s0170, SapurV1A.0376s0020, SapurV1A.0376s0090, SapurV1A.0377s0090, SapurV1A.0379s0090, SapurV1A.0381s0220, SapurV1A.0382s0010, SapurV1A.0382s0320, SapurV1A.0384s0210, SapurV1A.0387s0030, SapurV1A.0387s0190, SapurV1A.0389s0320, SapurV1A.0390s0250, SapurV1A.0391s0050,
SapurV1A.0394s0050, SapurV1A.0396s0070, SapurV1A.0396s0080, SapurV1A.0396s0090, SapurV1A.0397s0120, SapurV1A.0404s0180, SapurV1A.0405s0070, SapurV1A.0405s0180, SapurV1A.0406s0220, SapurV1A.0408s0030, SapurV1A.0411s0150, SapurV1A.0411s0230, SapurV1A.0411s0240, SapurV1A.0418s0050, SapurV1A.0423s0200, SapurV1A.0431s0020, SapurV1A.0432s0020, SapurV1A.0432s0250, SapurV1A.0442s0020, SapurV1A.0442s0200, SapurV1A.0443s0040, SapurV1A.0445s0160, SapurV1A.0446s0110, SapurV1A.0448s0100, SapurV1A.0449s0360,
SapurV1A.0451s0180, SapurV1A.0456s0320, SapurV1A.0458s0150, SapurV1A.0458s0190, SapurV1A.0458s0240, SapurV1A.0460s0090, SapurV1A.0460s0230, SapurV1A.0464s0050, SapurV1A.0464s0150, SapurV1A.0465s0230, SapurV1A.0469s0060, SapurV1A.0470s0130, SapurV1A.0470s0140, SapurV1A.0477s0150, SapurV1A.0477s0260, SapurV1A.0477s0310, SapurV1A.0478s0120, SapurV1A.0480s0140, SapurV1A.0481s0050, SapurV1A.0481s0080, SapurV1A.0482s0020, SapurV1A.0485s0050, SapurV1A.0489s0190, SapurV1A.0490s0290, SapurV1A.0494s0200,
SapurV1A.0495s0050, SapurV1A.0496s0030, SapurV1A.0499s0100, SapurV1A.0500s0130, SapurV1A.0501s0140, SapurV1A.0502s0020, SapurV1A.0502s0240, SapurV1A.0503s0030, SapurV1A.0504s0050, SapurV1A.0513s0030, SapurV1A.0514s0270, SapurV1A.0514s0290, SapurV1A.0516s0100, SapurV1A.0518s0290, SapurV1A.0519s0100, SapurV1A.0523s0070, SapurV1A.0523s0230, SapurV1A.0528s0020, SapurV1A.0529s0020, SapurV1A.0531s0120, SapurV1A.0532s0080, SapurV1A.0533s0130, SapurV1A.0533s0150, SapurV1A.0537s0030, SapurV1A.0539s0010,
SapurV1A.0539s0230, SapurV1A.0539s0270, SapurV1A.0542s0180, SapurV1A.0543s0250, SapurV1A.0544s0020, SapurV1A.0544s0170, SapurV1A.0544s0190, SapurV1A.0545s0060, SapurV1A.0550s0180, SapurV1A.0555s0150, SapurV1A.0559s0050, SapurV1A.0559s0060, SapurV1A.0560s0080, SapurV1A.0561s0100, SapurV1A.0561s0300, SapurV1A.0569s0030, SapurV1A.0569s0170, SapurV1A.0570s0010, SapurV1A.0570s0070, SapurV1A.0572s0010, SapurV1A.0573s0090, SapurV1A.0574s0090, SapurV1A.0574s0100, SapurV1A.0576s0060, SapurV1A.0577s0260,
SapurV1A.0577s0290, SapurV1A.0581s0040, SapurV1A.0581s0070, SapurV1A.0582s0060, SapurV1A.0584s0020, SapurV1A.0585s0050, SapurV1A.0588s0090, SapurV1A.0590s0060, SapurV1A.0591s0060, SapurV1A.0593s0080, SapurV1A.0593s0090, SapurV1A.0595s0140, SapurV1A.0598s0060, SapurV1A.0602s0030, SapurV1A.0607s0210, SapurV1A.0611s0060, SapurV1A.0611s0160, SapurV1A.0614s0030, SapurV1A.0614s0110, SapurV1A.0615s0040, SapurV1A.0618s0050, SapurV1A.0619s0110, SapurV1A.0622s0070, SapurV1A.0625s0120, SapurV1A.0626s0230,
SapurV1A.0627s0040, SapurV1A.0633s0140, SapurV1A.0634s0140, SapurV1A.0636s0020, SapurV1A.0638s0030, SapurV1A.0643s0220, SapurV1A.0643s0230, SapurV1A.0645s0100, SapurV1A.0648s0060, SapurV1A.0650s0140, SapurV1A.0662s0150, SapurV1A.0662s0190, SapurV1A.0666s0070, SapurV1A.0667s0230, SapurV1A.0669s0040, SapurV1A.0669s0070, SapurV1A.0669s0140, SapurV1A.0672s0090, SapurV1A.0672s0180, SapurV1A.0673s0030, SapurV1A.0673s0210, SapurV1A.0675s0010, SapurV1A.0681s0130, SapurV1A.0688s0040, SapurV1A.0690s0140,
SapurV1A.0690s0210, SapurV1A.0691s0170, SapurV1A.0691s0180, SapurV1A.0695s0040, SapurV1A.0699s0150, SapurV1A.0699s0200, SapurV1A.0703s0090, SapurV1A.0703s0110, SapurV1A.0706s0220, SapurV1A.0706s0230, SapurV1A.0707s0150, SapurV1A.0708s0020, SapurV1A.0711s0110, SapurV1A.0716s0060, SapurV1A.0718s0050, SapurV1A.0720s0150, SapurV1A.0720s0210, SapurV1A.0721s0120, SapurV1A.0723s0090, SapurV1A.0724s0160, SapurV1A.0725s0020, SapurV1A.0726s0110, SapurV1A.0726s0130, SapurV1A.0726s0180, SapurV1A.0730s0080,
SapurV1A.0730s0100, SapurV1A.0737s0050, SapurV1A.0750s0170, SapurV1A.0751s0050, SapurV1A.0752s0100, SapurV1A.0752s0120, SapurV1A.0755s0100, SapurV1A.0757s0050, SapurV1A.0757s0180, SapurV1A.0761s0110, SapurV1A.0769s0150, SapurV1A.0770s0070, SapurV1A.0772s0060, SapurV1A.0782s0050, SapurV1A.0784s0080, SapurV1A.0789s0030, SapurV1A.0795s0050, SapurV1A.0795s0080, SapurV1A.0802s0030, SapurV1A.0806s0060, SapurV1A.0806s0120, SapurV1A.0806s0240, SapurV1A.0807s0050, SapurV1A.0808s0100, SapurV1A.0810s0090,
SapurV1A.0811s0120, SapurV1A.0815s0020, SapurV1A.0815s0050, SapurV1A.0829s0150, SapurV1A.0833s0010, SapurV1A.0834s0030, SapurV1A.0834s0120, SapurV1A.0835s0050, SapurV1A.0842s0150, SapurV1A.0845s0010, SapurV1A.0845s0120, SapurV1A.0846s0100, SapurV1A.0846s0180, SapurV1A.0846s0210, SapurV1A.0850s0010, SapurV1A.0852s0040, SapurV1A.0853s0060, SapurV1A.0854s0040, SapurV1A.0854s0090, SapurV1A.0862s0150, SapurV1A.0862s0180, SapurV1A.0867s0090, SapurV1A.0869s0020, SapurV1A.0869s0080, SapurV1A.0871s0110,
SapurV1A.0878s0210, SapurV1A.0879s0010, SapurV1A.0881s0110, SapurV1A.0885s0040, SapurV1A.0890s0160, SapurV1A.0900s0040, SapurV1A.0902s0030, SapurV1A.0904s0010, SapurV1A.0909s0100, SapurV1A.0909s0130, SapurV1A.0909s0140, SapurV1A.0913s0100, SapurV1A.0918s0050, SapurV1A.0918s0130, SapurV1A.0919s0010, SapurV1A.0920s0040, SapurV1A.0921s0100, SapurV1A.0923s0010, SapurV1A.0923s0060, SapurV1A.0928s0050, SapurV1A.0930s0070, SapurV1A.0933s0110, SapurV1A.0939s0030, SapurV1A.0940s0020, SapurV1A.0940s0030,
SapurV1A.0940s0060, SapurV1A.0948s0090, SapurV1A.0951s0050, SapurV1A.0958s0080, SapurV1A.0959s0030, SapurV1A.0960s0090, SapurV1A.0961s0100, SapurV1A.0962s0020, SapurV1A.0974s0110, SapurV1A.0974s0120, SapurV1A.0976s0110, SapurV1A.0976s0160, SapurV1A.0976s0190, SapurV1A.0977s0120, SapurV1A.0979s0050, SapurV1A.0983s0020, SapurV1A.0985s0080, SapurV1A.0985s0170, SapurV1A.0989s0060, SapurV1A.0991s0020, SapurV1A.0993s0020, SapurV1A.1017s0010, SapurV1A.1026s0120, SapurV1A.1036s0070, SapurV1A.1039s0030,
SapurV1A.1040s0020, SapurV1A.1048s0050, SapurV1A.1061s0030, SapurV1A.1064s0010, SapurV1A.1064s0080, SapurV1A.1069s0120, SapurV1A.1071s0070, SapurV1A.1078s0040, SapurV1A.1078s0080, SapurV1A.1081s0110, SapurV1A.1083s0050, SapurV1A.1087s0070, SapurV1A.1106s0040, SapurV1A.1125s0080, SapurV1A.1126s0050, SapurV1A.1133s0050, SapurV1A.1148s0090, SapurV1A.1149s0020, SapurV1A.1153s0060, SapurV1A.1158s0010, SapurV1A.1160s0080, SapurV1A.1161s0020, SapurV1A.1162s0030, SapurV1A.1162s0050, SapurV1A.1164s0090,
SapurV1A.1178s0050, SapurV1A.1185s0020, SapurV1A.1189s0030, SapurV1A.1211s0050, SapurV1A.1216s0080, SapurV1A.1221s0050, SapurV1A.1227s0010, SapurV1A.1236s0100, SapurV1A.1238s0080, SapurV1A.1240s0020, SapurV1A.1243s0020, SapurV1A.1245s0050, SapurV1A.1249s0100, SapurV1A.1269s0010, SapurV1A.1275s0040, SapurV1A.1285s0100, SapurV1A.1300s0030, SapurV1A.1301s0030, SapurV1A.1302s0010, SapurV1A.1304s0060, SapurV1A.1308s0040, SapurV1A.1324s0010, SapurV1A.1326s0040, SapurV1A.1329s0040, SapurV1A.1334s0040,
SapurV1A.1356s0020, SapurV1A.1363s0020, SapurV1A.1365s0120, SapurV1A.1372s0030, SapurV1A.1374s0020, SapurV1A.1386s0010, SapurV1A.1388s0100, SapurV1A.1394s0040, SapurV1A.1409s0030, SapurV1A.1409s0070, SapurV1A.1409s0090, SapurV1A.1412s0100, SapurV1A.1412s0110, SapurV1A.1414s0080, SapurV1A.1418s0060, SapurV1A.1436s0040, SapurV1A.1436s0080, SapurV1A.1472s0050, SapurV1A.1475s0030, SapurV1A.1475s0090, SapurV1A.1496s0060, SapurV1A.1504s0020, SapurV1A.1506s0070, SapurV1A.1519s0010, SapurV1A.1519s0050,
SapurV1A.1528s0010, SapurV1A.1536s0020, SapurV1A.1545s0050, SapurV1A.1594s0010, SapurV1A.1610s0080, SapurV1A.1621s0020, SapurV1A.1623s0060, SapurV1A.1636s0010, SapurV1A.1638s0070, SapurV1A.1647s0020, SapurV1A.1656s0030, SapurV1A.1668s0060, SapurV1A.1668s0070, SapurV1A.1680s0020, SapurV1A.1694s0090, SapurV1A.1701s0010, SapurV1A.1703s0010, SapurV1A.1713s0040, SapurV1A.1730s0070, SapurV1A.1732s0070, SapurV1A.1736s0050, SapurV1A.1755s0020, SapurV1A.1756s0040, SapurV1A.1758s0040, SapurV1A.1761s0010,
SapurV1A.1784s0010, SapurV1A.1790s0050, SapurV1A.1798s0050, SapurV1A.1809s0050, SapurV1A.1813s0010, SapurV1A.1814s0020, SapurV1A.1827s0010, SapurV1A.1840s0020, SapurV1A.1859s0040, SapurV1A.1873s0030, SapurV1A.1882s0020, SapurV1A.1917s0020, SapurV1A.1924s0010, SapurV1A.1940s0010, SapurV1A.1968s0010, SapurV1A.1971s0020, SapurV1A.1972s0020, SapurV1A.2008s0030, SapurV1A.2011s0010, SapurV1A.2032s0020, SapurV1A.2045s0040, SapurV1A.2051s0010, SapurV1A.2084s0010, SapurV1A.2089s0020, SapurV1A.2102s0010,
SapurV1A.2120s0010, SapurV1A.2120s0030, SapurV1A.2123s0030, SapurV1A.2128s0030, SapurV1A.2144s0020, SapurV1A.2162s0010, SapurV1A.2240s0020, SapurV1A.2256s0010, SapurV1A.2272s0020, SapurV1A.2301s0010, SapurV1A.2311s0030, SapurV1A.2327s0020, SapurV1A.2333s0030, SapurV1A.2355s0010, SapurV1A.2356s0060, SapurV1A.2380s0010, SapurV1A.2385s0030, SapurV1A.2389s0050, SapurV1A.2396s0010, SapurV1A.2398s0010, SapurV1A.2415s0040, SapurV1A.2424s0020, SapurV1A.2466s0010, SapurV1A.2497s0010, SapurV1A.2513s0010,
SapurV1A.2516s0040, SapurV1A.2583s0010, SapurV1A.2605s0010, SapurV1A.2634s0010, SapurV1A.2663s0010, SapurV1A.2664s0010, SapurV1A.2669s0010, SapurV1A.2687s0010, SapurV1A.2738s0020, SapurV1A.2739s0020, SapurV1A.2746s0020, SapurV1A.2778s0010, SapurV1A.2880s0010, SapurV1A.2954s0020, SapurV1A.2994s0020, SapurV1A.3003s0020, SapurV1A.3015s0030, SapurV1A.3052s0020, SapurV1A.3089s0010, SapurV1A.3131s0020, SapurV1A.3180s0010, SapurV1A.3186s0010, SapurV1A.3270s0020, SapurV1A.3328s0010, SapurV1A.3328s0020,
SapurV1A.3347s0010, SapurV1A.3368s0010, SapurV1A.3394s0010, SapurV1A.3397s0010, SapurV1A.3403s0010, SapurV1A.3419s0020, SapurV1A.3463s0030, SapurV1A.3508s0020, SapurV1A.3851s0010, SapurV1A.3912s0010, SapurV1A.3949s0010, SapurV1A.3951s0010, SapurV1A.4043s0010, SapurV1A.4074s0010, SapurV1A.4094s0010, SapurV1A.4114s0010, SapurV1A.4120s0010, SapurV1A.4146s0010, SapurV1A.4174s0010, SapurV1A.4229s0010, SapurV1A.4442s0010, SapurV1A.4443s0010, SapurV1A.4558s0010, SapurV1A.4585s0010, SapurV1A.4598s0010,
SapurV1A.4713s0010, SapurV1A.4912s0010, SapurV1A.4968s0020, SapurV1A.5238s0020, SapurV1A.5256s0010, SapurV1A.5439s0010, SapurV1A.5439s0020, SapurV1A.5616s0010, SapurV1A.5740s0010, SapurV1A.5914s0010, SapurV1A.5938s0010, SapurV1A.6053s0010, SapurV1A.6305s0010, SapurV1A.6637s0010, SapurV1A.6877s0010, SapurV1A.7151s0010
